# Cobalamin transport and metabolism - Pacificitalea manganoxidans
KEGG pathway cmag04980
Organism: Pacificitalea manganoxidans (Prokaryotes > Bacteria > Alphaproteobacteria > Pacificitalea)
Derived from the reference map by orthology, which does not show that the pathway is active here.
Class: Organismal Systems > Digestive system

## Interactions and regulation (reference wiring, genes placed by orthology)
  CBW24_13775 [MMAB] activates Cob(II)alamin by binding.
  Cobamide coenzyme activates CBW24_11695 [MUT].
  Cobamide coenzyme binds CBW24_02750 [MMAA].
  CBW24_02750 [MMAA] binds CBW24_11695 [MUT].

## Genes
  CBW24_13775: ATP:cob(I)alamin adenosyltransferase [K00798; EC 2.5.1.17]
  CBW24_02750: methylmalonyl Co-A mutase-associated GTPase MeaB [K07588; EC 3.6.5.-]
  CBW24_11695: methylmalonyl-CoA mutase [K01847; EC 5.4.99.2]
  CBW24_11265: methyltetrahydrofolate--corrinoid methyltransferase [K00548; EC 2.1.1.13]
  CBW24_08940: methionine synthase I [K00548; EC 2.1.1.13]
